D-Alanine metabolism in [Ruminococcus] faecis (metagenomic species pangenome msp_0152)
Subsystem of Gut microbiome atlas model msp_0152, a genome-scale metabolic model of [Ruminococcus] faecis (metagenomic species pangenome msp_0152). It holds 3 reactions.
The model file names no subsystems; reactions are grouped by the subsystem or pathway that their identifiers have in BiGG, VMH, KEGG or MetaCyc, so a group may be only a fragment of its pathway.

1. L-Alanine racemase, EC 5.1.1.1
   L-Alanine <-> D-Alanine  (cytosol)

2. D-AlanineD-Alanine ligase (ADP-forming), EC 6.3.2.4
   ATP + 2 D-Alanine -> ADP + Phosphate + H+ + Ala-Ala  (cytosol)

3. D-Alanine:poly(ribitol phosphate) ligase (AMP-forming), EC 6.1.1.13
   ATP + D-Alanine + (Ribitol phosphate)n <-> PPi + AMP + O-D-Alanyl-poly(ribitol phosphate)  (cytosol)